Pathway: Fatty acid degradation - Hankyongella ginsenosidimutans
KEGG pathway hgn00071
Organism: Hankyongella ginsenosidimutans (Prokaryotes > Bacteria > Alphaproteobacteria > Hankyongella)
Projected from a reference pathway through KEGG orthologs, so not all of it need apply to this organism.
Only part of this genome's gene assignments is listed here.
Class: Metabolism > Lipid metabolism

[Reactions]
  trans-Hexadec-2-enoyl-CoA <=> (S)-3-Hydroxyhexadecanoyl-CoA. (S)-3-Hydroxyhexadecanoyl-CoA <=> trans-Hexadec-2-enoyl-CoA + H2O (R04738, EC 4.2.1.17). Catalysed by 3-hydroxyacyl-CoA dehydrogenase / enoyl-CoA hydratase / 3-hydroxybutyryl-CoA epimerase: E6W36_09190.
  (S)-3-Hydroxyhexadecanoyl-CoA <=> 3-Oxopalmitoyl-CoA. (S)-3-Hydroxyhexadecanoyl-CoA + NAD+ <=> 3-Oxopalmitoyl-CoA + NADH + H+ (R04737, EC 1.1.1.35). Catalysed by 3-hydroxyacyl-CoA dehydrogenase / enoyl-CoA hydratase / 3-hydroxybutyryl-CoA epimerase: E6W36_09190.
  trans-Tetradec-2-enoyl-CoA <=> (S)-3-Hydroxytetradecanoyl-CoA. (S)-3-Hydroxytetradecanoyl-CoA <=> trans-Tetradec-2-enoyl-CoA + H2O (R04740, EC 4.2.1.17). Catalysed by 3-hydroxyacyl-CoA dehydrogenase / enoyl-CoA hydratase / 3-hydroxybutyryl-CoA epimerase: E6W36_09190.
  (S)-3-Hydroxytetradecanoyl-CoA <=> 3-Oxotetradecanoyl-CoA. (S)-3-Hydroxytetradecanoyl-CoA + NAD+ <=> 3-Oxotetradecanoyl-CoA + NADH (R04739, EC 1.1.1.35). Catalysed by 3-hydroxyacyl-CoA dehydrogenase / enoyl-CoA hydratase / 3-hydroxybutyryl-CoA epimerase: E6W36_09190.
  2-trans-Dodecenoyl-CoA <=> (S)-3-Hydroxydodecanoyl-CoA. (S)-3-Hydroxydodecanoyl-CoA <=> 2-trans-Dodecenoyl-CoA + H2O (R04170, EC 4.2.1.17). Catalysed by 3-hydroxyacyl-CoA dehydrogenase / enoyl-CoA hydratase / 3-hydroxybutyryl-CoA epimerase: E6W36_09190.
  (S)-3-Hydroxydodecanoyl-CoA <=> 3-Oxododecanoyl-CoA. (S)-3-Hydroxydodecanoyl-CoA + NAD+ <=> 3-Oxododecanoyl-CoA + NADH + H+ (R04741, EC 1.1.1.35). Catalysed by 3-hydroxyacyl-CoA dehydrogenase / enoyl-CoA hydratase / 3-hydroxybutyryl-CoA epimerase: E6W36_09190.
  trans-Dec-2-enoyl-CoA <=> (S)-Hydroxydecanoyl-CoA. (S)-Hydroxydecanoyl-CoA <=> trans-Dec-2-enoyl-CoA + H2O (R04744, EC 4.2.1.17). Catalysed by 3-hydroxyacyl-CoA dehydrogenase / enoyl-CoA hydratase / 3-hydroxybutyryl-CoA epimerase: E6W36_09190.
  trans-Oct-2-enoyl-CoA <=> (S)-3-Hydroxyoctanoyl-CoA. (S)-3-Hydroxyoctanoyl-CoA <=> trans-Oct-2-enoyl-CoA + H2O (R04746, EC 4.2.1.17). Catalysed by 3-hydroxyacyl-CoA dehydrogenase / enoyl-CoA hydratase / 3-hydroxybutyryl-CoA epimerase: E6W36_09190.
  (S)-3-Hydroxyoctanoyl-CoA <=> 3-Oxooctanoyl-CoA. (S)-3-Hydroxyoctanoyl-CoA + NAD+ <=> 3-Oxooctanoyl-CoA + NADH + H+ (R04745, EC 1.1.1.35). Catalysed by 3-hydroxyacyl-CoA dehydrogenase / enoyl-CoA hydratase / 3-hydroxybutyryl-CoA epimerase: E6W36_09190.
  trans-Hex-2-enoyl-CoA <=> (S)-Hydroxyhexanoyl-CoA. (S)-Hydroxyhexanoyl-CoA <=> trans-Hex-2-enoyl-CoA + H2O (R04749, EC 4.2.1.17). Catalysed by 3-hydroxyacyl-CoA dehydrogenase / enoyl-CoA hydratase / 3-hydroxybutyryl-CoA epimerase: E6W36_09190.
  (S)-Hydroxyhexanoyl-CoA <=> 3-Oxohexanoyl-CoA. (S)-Hydroxyhexanoyl-CoA + NAD+ <=> 3-Oxohexanoyl-CoA + NADH + H+ (R04748, EC 1.1.1.35). Catalysed by 3-hydroxyacyl-CoA dehydrogenase / enoyl-CoA hydratase / 3-hydroxybutyryl-CoA epimerase: E6W36_09190.
  Crotonoyl-CoA <=> (S)-3-Hydroxybutanoyl-CoA. (S)-3-Hydroxybutanoyl-CoA <=> Crotonoyl-CoA + H2O (R03026, EC 4.2.1.17). Catalysed by 3-hydroxyacyl-CoA dehydrogenase / enoyl-CoA hydratase / 3-hydroxybutyryl-CoA epimerase: E6W36_09190.
  (S)-3-Hydroxybutanoyl-CoA <=> Acetoacetyl-CoA. (S)-3-Hydroxybutanoyl-CoA + NAD+ <=> Acetoacetyl-CoA + NADH + H+ (R01975, EC 1.1.1.35). Catalysed by 3-hydroxyacyl-CoA dehydrogenase / enoyl-CoA hydratase / 3-hydroxybutyryl-CoA epimerase: E6W36_09190.
  (S)-3-Hydroxybutanoyl-CoA <=> (R)-3-Hydroxybutanoyl-CoA (R03276, EC 5.1.2.3). Catalysed by 3-hydroxyacyl-CoA dehydrogenase / enoyl-CoA hydratase / 3-hydroxybutyryl-CoA epimerase: E6W36_09190.
